Fatty acid activation in Mycobacterium colombiense CECT 3035
Subsystem of EMBL GEMs Mycobacterium colombiense CECT 3035, a genome-scale metabolic model of Mycobacterium colombiense CECT 3035. It holds 6 reactions and 11 genes.
The model file names no subsystems; reactions are grouped by the subsystem or pathway that their identifiers have in BiGG, VMH, KEGG or MetaCyc, so a group may be only a fragment of its pathway.

reaction | equation | compartment | EC | gene rule | PMID
Fatty acid  CoA ligase  hexadecanoate | ATP + CoA + Hexadecanoate (n-C16:0) => AMP + Palmitoyl-CoA (n-C16:0CoA) + Diphosphate | cytosol | 6.2.1.3 | MCOL_RS04655 or WP_007769982.1 or MCOL_RS07175 or MCOL_RS07505 or fadD3 or fadD21 or car or fadD11 or WP_040629489.1 or WP_040631776.1 | -
Fatty acid  CoA ligase  hexadecenoate | ATP + CoA + Hexadecenoate (n-C16:1) => AMP + Hexadecenoyl-CoA (n-C16:1CoA) + Diphosphate | cytosol | - | MCOL_RS04655 or MCOL_RS07505 or fadD3 or WP_040629489.1 or WP_040631776.1 | -
Fatty acid  CoA ligase  octadecanoate | ATP + CoA + Octadecanoate (n-C18:0) => AMP + Diphosphate + Stearoyl-CoA (n-C18:0CoA) | cytosol | 6.2.1.3 | MCOL_RS07505 | -
Fatty acid  CoA ligase  octadecenoate | ATP + CoA + Octadecenoate (n-C18:1) => AMP + Octadecenoyl-CoA (n-C18:1CoA) + Diphosphate | cytosol | - | MCOL_RS04655 or MCOL_RS07505 or fadD3 or WP_040629489.1 or WP_040631776.1 or MCOL_RS23015 | -
Fatty-acid--CoA ligase | ATP + CoA + Arachidic acid => AMP + Diphosphate + Arachidyl coenzyme A | cytosol | - | MCOL_RS07505 | -
Fatty-acid--CoA ligase (octanoate) | ATP + CoA + Octanoate (n-C8:0) => AMP + Octanoyl-CoA (n-C8:0CoA) + Diphosphate | cytosol | 6.2.1.3 | MCOL_RS07505 or fadD21 or car | -